# Pinene, camphor and geraniol degradation - Pseudomonas cimarronensis MAC6
KEGG pathway pcim00907
Organism: Pseudomonas cimarronensis MAC6 (Prokaryotes > Bacteria > other Gammaproteobacteria > Pseudomonadales)
Genes are placed on KEGG's reference pathway by orthology. The organism may not use every step.
Only part of this genome's gene assignments is listed here.
Class: Metabolism > Metabolism of terpenoids and polyketides

## Reactions
* Geranoyl-CoA => 3-(4-Methylpent-3-en-1-yl)pent-2-enedioyl-CoA. ATP + Geranoyl-CoA + HCO3- <=> ADP + Orthophosphate + 3-(4-Methylpent-3-en-1-yl)pent-2-enedioyl-CoA (R03494, EC 6.4.1.5). Catalysed by geranyl-CoA carboxylase beta subunit: atuC (ACOCLD_10175).
* 7-Methyl-3-oxo-6-octenoyl-CoA => 5-Methylhex-4-enoyl-CoA. 7-Methyl-3-oxo-6-octenoyl-CoA + CoA <=> 5-Methylhex-4-enoyl-CoA + Acetyl-CoA (R08091, EC 2.3.1.16). Catalysed by acetyl-CoA acyltransferase: ACOCLD_13595.
* (2E)-5-Methylhexa-2,4-dienoyl-CoA => 3-Hydroxy-5-methylhex-4-enoyl-CoA. (2E)-5-Methylhexa-2,4-dienoyl-CoA + H2O <=> 3-Hydroxy-5-methylhex-4-enoyl-CoA (R08093, EC 4.2.1.17). Catalysed by 3-hydroxyacyl-CoA dehydrogenase / enoyl-CoA hydratase / 3-hydroxybutyryl-CoA epimerase / enoyl-CoA isomerase: fadB (ACOCLD_09745).
* 3-Hydroxy-5-methylhex-4-enoyl-CoA => 5-Methyl-3-oxo-4-hexenoyl-CoA. 3-Hydroxy-5-methylhex-4-enoyl-CoA + NAD+ <=> 5-Methyl-3-oxo-4-hexenoyl-CoA + NADH + H+ (R08094, EC 1.1.1.35). Catalysed by 3-hydroxyacyl-CoA dehydrogenase / enoyl-CoA hydratase / 3-hydroxybutyryl-CoA epimerase / enoyl-CoA isomerase: fadB.
* 5-Methyl-3-oxo-4-hexenoyl-CoA => 3-Methylcrotonyl-CoA. 5-Methyl-3-oxo-4-hexenoyl-CoA + CoA <=> 3-Methylcrotonyl-CoA + Acetyl-CoA (R08095, EC 2.3.1.16). Catalysed by acetyl-CoA acyltransferase: ACOCLD_13595.
* cis-2-Methyl-5-isopropylhexa-2,5-dienoyl-CoA => 3-Hydroxy-2,6-dimethyl-5-methylene-heptanoyl-CoA. cis-2-Methyl-5-isopropylhexa-2,5-dienoyl-CoA + H2O <=> 3-Hydroxy-2,6-dimethyl-5-methylene-heptanoyl-CoA (R06411, EC 4.2.1.17). Catalysed by 3-hydroxyacyl-CoA dehydrogenase / enoyl-CoA hydratase / 3-hydroxybutyryl-CoA epimerase / enoyl-CoA isomerase: fadB.
* trans-2-Methyl-5-isopropylhexa-2,5-dienoyl-CoA => 3-Hydroxy-2,6-dimethyl-5-methylene-heptanoyl-CoA. trans-2-Methyl-5-isopropylhexa-2,5-dienoyl-CoA + H2O <=> 3-Hydroxy-2,6-dimethyl-5-methylene-heptanoyl-CoA (R06412, EC 4.2.1.17). Catalysed by 3-hydroxyacyl-CoA dehydrogenase / enoyl-CoA hydratase / 3-hydroxybutyryl-CoA epimerase / enoyl-CoA isomerase: fadB.
